EMBL GEMs Aequorivita capsosiphonis DSM 23843: Exchange and demand reactions
Organism: Aequorivita capsosiphonis DSM 23843
128 reactions.

Boundary reactions, extracellular space, both ways: (S)-Propane-1,2-diol; D-Glucose; H2O; H+; 3,4-Dihydroxybenzoate; L-Leucine; 3-Methylbutanoic acid; L-alanine-D-glutamate-meso-2,6-diaminoheptanedioate; 4-Hydroxybenzoate; L-Alanine; Chloride; Acetaldehyde; Acetate; Choline; Phosphate; Ammonium; L-Malate; D-Alanyl-D-alanine; L-Asparagine; D-Alanine; L-Glutamine; Glycine; L-Threonine; L-Arginine; Allantoin; Cys-Gly; N-Acetyl-D-glucosamine(anhydrous)N-Acetylmuramic acid; Fe3+; L-Lysine; Ornithine; L-Aspartate; Potassium; L-Proline; Methanol; Butyrate (n-C4:0); Calcium; Magnesium; Mn2+; Co2+; Zinc; Succinate; Formate; Oxalate; CO2; Cu2+; Cu+; O2; L-Glutamate; Dodecanoate (n-C12:0); Dihydroxyacetone; D-Serine; Hexadecanoate (n-C16:0); Hexadecenoate (n-C16:1); Octadecanoate (n-C18:0); Octadecenoate (n-C18:1); Tetradecanoate (n-C14:0); Ethanol; H2; D-Fructose 6-phosphate; Fe2+; Enterochelin; Fe-enterobactin; Fumarate; Sn-Glycero-3-phosphoethanolamine; Glycerophosphoglycerol; D-Galactose; Galactitol; D-Glucosamine 6-phosphate; Reduced glutathione; D-Gluconate; D-Glucuronate; D-Glyceraldehyde; Glycine betaine; Glycolate; Glycerol; 4-Amino-4-deoxy-L-arabinose modified core oligosaccharide lipid A (G. metallireducens, variant 1); 4-Amino-4-deoxy-L-arabinose modified core oligosaccharide lipid A (G. metallireducens, variant 2); Guanine; Hydrogen sulfide; 3-hydroxycinnamic acid; 4-Hydroxyphenylacetate; Hypoxanthine; Isobutyrate; Isocitrate; L-Isoleucine; KDO(2)-lipid IV(A); L-alanine-L-glutamate; KDO(2)-lipid (A); L-Lactate; D-Mannose 6-phosphate; Mannotetraose; Two linked disacharide pentapeptide murein units (uncrosslinked, middle of chain); Two disacharide linked murein units, pentapeptide crosslinked tetrapeptide (A2pm->D-ala) (middle of chain); Two disacharide linked murein units, pentapeptide corsslinked tripeptide (A2pm->A2pm) (middle of chain); Three linked disacharide pentapeptide murein units (uncrosslinked, middle of chain); Three disacharide linked murein units (pentapeptide crosslinked tetrapeptide (A2pm->D-ala) tetrapeptide corsslinked tetrapeptide (A2pm->D-ala)) (middle of chain); Undecaprenyl-diphospho-N-acetylmuramoyl-(N-acetylglucosamine)-L-ala-D-glu-meso-2,6-diaminopimeloyl-D-ala-D-ala; Undecaprenyl diphosphate; NMN; Nitrite; N Ribosylnicotinamide C11H15N2O5; Nitrate; Undecaprenyl diphosphate galactose-rhamnose-mannose-abequose-acetyl; Orotate; Propionate (n-C3:0); Phosphonate; L-Prolinylglycine; Putrescine; Pyridoxine; Pyruvate; Sulfate; L-Valine; Urea; Sulfite; Sulfur; D-tartrate; Thiamin; Thymine; Trimethylamine; Trimethylamine N-oxide; Toluene; Thiosulfate; Tetradecenoate (n-C14:1); Trithionate; Undecaprenyl phosphate.

Boundary reactions, cytosol, leaves the system: 5'-deoxyribose; Heme O; Lipoate (protein bound).